AGORA2 Methyloversatilis universalis EHg5: Arginine and proline metabolism
Organism: Methyloversatilis universalis EHg5
33 reactions and 62 genes.
Reactions are grouped by the subsystem they have in other AGORA2 strains.

- 1-Pyrroline-4-hydroxy-2-carboxylate + H2O + H+ <-> 2,5-Dioxopentanoate + Ammonium in the cytoplasm. 1-Pyrroline-4-hydroxy-2-carboxylate aminohydrolase (decyclizing) (EC 3.5.4.22), encoded by METUNV2_RS0114785. MetaNetX MNXR93752.
- 5-Deoxyadenosine + H2O -> 5-deoxyribose + Adenine in the cytoplasm. 5-deoxyadenosine nuclosidase, no gene assigned.
- N-acetyl-L-glutamate(2-) + ATP -> N-acetyl-L-gamma-glutamyl phosphate(3-) + ADP in the cytoplasm. acetylglutamate kinase (EC 2.7.2.8), encoded by 999628.3.2715_19_1.peg. MetaNetX MNXR382.
- N(2)-acetyl-L-ornithine + Carbamoyl phosphate -> N-Acetyl-L-citrulline + phosphate in the cytoplasm. N-acetylornithine carbamoyltransferase (EC 2.1.3.9), encoded by METUNV2_RS0114945 or METUNV2_RS0100105 or WP_018227482.1 or WP_018230278.1. MetaNetX MNXR8742.
- N(2)-acetyl-L-ornithine + 2-Oxoglutarate <-> 2-acetamido-5-oxopentanoate + L-glutamate in the cytoplasm. acetylornithine transaminase (EC 2.6.1.11), encoded by 999628.3.3327_7.peg. MetaNetX MNXR30610.
- ATP + L-glutamate -> ADP + L-Glutamate 5-phosphate in the cytoplasm. glutamate 5-kinase (EC 2.7.2.11), encoded by 999628.3.993.peg. MetaNetX MNXR32778.
- L-Glutamate 5-phosphate + H+ + NADPH <-> L-Glutamate 5-semialdehyde + NADP+ + phosphate in the cytoplasm. Glutamate-5-semialdehyde dehydrogenase, reversible (EC 1.2.1.41), encoded by 999628.3.532.peg. MetaNetX MNXR2454.
- 2-Oxocarboxylate + Ornithine <-> L-Glutamate 5-semialdehyde + H+ + L-2-Amino acid in the cytoplasm. L-Ornithine:2-oxo-acid aminotransferase, encoded by WP_018229368.1.
- 2-Oxoglutarate + Ornithine <-> 3,4-Dihydro-2H-Pyrrole-2-carboxylate + L-glutamate + H2O + H+ in the cytoplasm. L-ornithine:2-oxoglutarate aminotransferase, encoded by WP_018229368.1.
- S-Adenosyl-L-methionine + H+ -> S-Adenosylmethioninamine + CO2 in the cytoplasm. Adenosylmethionine Decarboxylase (EC 4.1.1.50), encoded by METUNV2_RS0104885. Rhea 15984; KEGG R00178; MetaNetX MNXR95455.
- 4-Guanidinobutanamide + H2O -> 4-Guanidinobutanoate + Ammonium in the cytoplasm. amidase (EC 3.5.1.4), encoded by METUNV2_RS0101230. MetaNetX MNXR81677.
- 4-Aminobutanoate + L-arginine <-> 4-Guanidinobutanoate + Ornithine in the cytoplasm. L-Arginine:glycine amidinotransferase, encoded by WP_018230505.1 or METUNV2_RS0116105.
- Ornithine -> Ammonium + L-proline in the cytoplasm. ornithine cyclodeaminase (EC 4.3.1.12), encoded by 999628.3.2818.peg. MetaNetX MNXR83536.
- NADP+ + L-proline <-> 1-Pyrroline-5-carboxylate + 2 H+ + NADPH in the cytoplasm. L-ProlineNADP+ 5-oxidoreductase (EC 1.5.1.2), encoded by METUNV2_RS0117570 or WP_018230784.1. MetaNetX MNXR7299.
- NAD+ + L-proline -> 1-Pyrroline-5-carboxylate + 2 H+ + NADH in the cytoplasm. L-ProlineNAD+ 5-Oxidoreductase (EC 1.5.1.2, 1.5.99.8), encoded by METUNV2_RS0117570 or WP_018230784.1. Rhea 14108; KEGG R01248; MetaNetX MNXR102303.
- 2-Oxoglutarate + Ornithine -> L-Glutamate 5-semialdehyde + L-glutamate in the cytoplasm. ornithine transaminase (EC 2.6.1.13), encoded by WP_018229368.1. MetaNetX MNXR32050.
- H2O + 2-Phenylacetamide -> Ammonium + phenylacetate in the cytoplasm. amidase (EC 3.5.1.4), encoded by METUNV2_RS0101230. MetaNetX MNXR81678.
- Acetamide + H2O -> Acetate + Ammonium in the cytoplasm. amidase (EC 3.5.1.4), encoded by METUNV2_RS0101230. MetaNetX MNXR81680.
- Acrylamide + H2O -> acrylate + Ammonium in the cytoplasm. amidase (EC 3.5.1.4), encoded by METUNV2_RS0101230. MetaNetX MNXR81681.
- L-arginine + H+ -> agmatinium(2+) + CO2 in the cytoplasm. arginine decarboxylase (EC 4.1.1.19), encoded by METUNV2_RS0117500. MetaNetX MNXR778.
- L-arginine <-> D-arginine in the cytoplasm. Arginine racemase, encoded by METUNV2_RS0107690 or METUNV2_RS0103505.
- creatinine + H2O + H+ <-> N-Methylhydantoin + Ammonium in the cytoplasm. Creatinine iminohydrolase, encoded by METUNV2_RS0101980 or WP_036271314.1 or METUNV2_RS0107555.
- 2-Oxoglutarate + erythro-4-hydroxy-L-glutamate(1-) -> 4-hydroxy-2-oxoglutarate(2-) + L-glutamate in the cytoplasm. L-Erythro-4-Hydroxyglutamate:2-Oxoglutarate Aminotransferase (EC 2.6.1.1), encoded by METUNV2_RS0103775 or METUNV2_RS0103005 or METUNV2_RS0104670 or METUNV2_RS19235 or WP_018228895.1 or METUNV2_RS0104740 or METUNV2_RS0103715 or METUNV2_RS0107520 or METUNV2_RS0108050. MetaNetX MNXR33771.
- gamma-glutamyl-gamma-butyraldehyde + H2O + NADP+ <-> gamma-glutamyl-gamma aminobutyric acid + 2 H+ + NADPH in the cytoplasm. gamma-glutamyl-gamma aminobutyric acid dehydrogenase (EC 1.2.1.-), encoded by METUNV2_RS0113545 or WP_018230007.1. MetaNetX MNXR2598.
- gamma-glutamyl-gamma-butyraldehyde + H2O + NAD+ <-> gamma-glutamyl-gamma aminobutyric acid + 2 H+ + NADH in the cytoplasm. Gamma-glutamyl-gamma aminobutyric acid dehydrogenase, NAD (EC 1.2.1.-), encoded by METUNV2_RS0113545 or WP_018230007.1. MetaNetX MNXR85589.
- S-Adenosyl-L-methionine + [Myeline basic protein] L-arginine <-> S-Adenosyl-L-homocysteine + H+ + [Myeline basic protein] N(omega)-methyl-L-arginine in the cytoplasm. S-Adenosyl-L-methionine:[myelin-basic-protein]-arginine N-omega methyltransferase, encoded by WP_018227752.1.
- 5-Methylthioadenosine + phosphate -> 5-Methylthio-5-deoxy-D-ribose 1-phosphate + Adenine in the cytoplasm. 5-Methylthioadenosine Phosphorylase (EC 2.4.2.28), encoded by WP_018229351.1 or METUNV2_RS0110085. Rhea 11855; KEGG R01402; MetaNetX MNXR101745.
- 5-Methylthio-5-deoxy-D-ribose 1-phosphate <-> 5-Methylthio-5-deoxy-D-ribulose 1-phosphate in the cytoplasm. 5-Methylthioribose-1-Phosphate Isomerase (EC 5.3.1.23), encoded by METUNV2_RS0107515. Rhea 19992; KEGG R04420; MetaNetX MNXR101759.
- Putrescine + Spermidine <-> trimethylenediaminium + Homospermidine in the cytoplasm. Spermidine:putrescine 4-aminobutyltransferase, encoded by WP_018229183.1 or WP_018228649.1.
- 2 Putrescine <-> Homospermidine + Ammonium in the cytoplasm. Putrescine:putrescine 4-aminobutyltransferase (ammonia-forming), encoded by WP_018229183.1.
- H2O + N2-Succinyl-L-glutamate -> L-glutamate + Succinate in the cytoplasm. Succinylglutamate desuccinylase (EC 3.5.1.96), encoded by WP_018229027.1 or METUNV2_RS0108410 or WP_018229027.1 or METUNV2_RS0108410. MetaNetX MNXR32394.
- trans-L-3-Hydroxyproline <-> 1-pyrroline-2-carboxylate + H2O in the cytoplasm. trans-L-3-Hydroxyproline hydro-lyase, encoded by WP_018230550.1 or WP_026188226.1.
- H2O + 2 H+ + Urea -> CO2 + 2 Ammonium in the cytoplasm. urease (EC 3.5.1.5), encoded by ((METUNV2_RS0101150 or METUNV2_RS0107185) and (METUNV2_RS0101140 or METUNV2_RS0107190) and METUNV2_RS0101160) or ((WP_018227672.1 or METUNV2_RS0101110 or METUNV2_RS0107175) and (METUNV2_RS0107180 or METUNV2_RS0101105 or WP_018227671.1) and (WP_026187767.1 or WP_018228807.1 or METUNV2_RS0107195 or METUNV2_RS0101100) and (METUNV2_RS0101165 or WP_026187769.1 or METUNV2_RS0107200)). MetaNetX MNXR84402.

Genes: METUNV2_RS0114785, 999628.3.2715_19_1.peg, METUNV2_RS0114945, METUNV2_RS0100105, WP_018227482.1, WP_018230278.1, 999628.3.3327_7.peg, METUNV2_RS0104885, METUNV2_RS0101230, WP_018230505.1, METUNV2_RS0116105, METUNV2_RS0117500, METUNV2_RS0107690, METUNV2_RS0103505, METUNV2_RS0101980, WP_036271314.1, METUNV2_RS0107555, METUNV2_RS0103775, METUNV2_RS0103005, METUNV2_RS0104670, METUNV2_RS19235, WP_018228895.1, METUNV2_RS0104740, METUNV2_RS0103715, METUNV2_RS0107520, METUNV2_RS0108050, 999628.3.532.peg, METUNV2_RS0113545, WP_018230007.1, 999628.3.993.peg, WP_018227752.1, WP_018229351.1, METUNV2_RS0110085, METUNV2_RS0107515, WP_018229368.1, 999628.3.2818.peg, METUNV2_RS0117570, WP_018230784.1, WP_018229183.1, WP_018228649.1, WP_018229027.1, METUNV2_RS0108410, WP_018230550.1, WP_026188226.1, METUNV2_RS0101150, METUNV2_RS0107185, METUNV2_RS0101140, METUNV2_RS0107190, METUNV2_RS0101160, WP_018227672.1, METUNV2_RS0101110, METUNV2_RS0107175, METUNV2_RS0107180, METUNV2_RS0101105, WP_018227671.1, WP_026187767.1, WP_018228807.1, METUNV2_RS0107195, METUNV2_RS0101100, METUNV2_RS0101165, WP_026187769.1, METUNV2_RS0107200